# Multi-process regulation

Organism: Solanum lycopersicum
Source: MapMan bin assignment (PLAZA 5.0)

Multi-process regulation > circadian clock system (34):
- ARS1 (R1-MYB type transcription factor ARS1)
- LNK1 (protein LNK1)
- LOC100316888 (ELF4-like protein)
- LOC100736459 (transcription factor TCP18-like)
- LOC101244814 (protein XAP5 CIRCADIAN TIMEKEEPER)
- LOC101245619 (protein EARLY FLOWERING 3-like)
- LOC101245795 (uncharacterized LOC101245795)
- LOC101249224 (two-component response regulator-like PRR73)
- LOC101250283 (two-component response regulator-like APRR5)
- LOC101253545 (protein REVEILLE 8)
- LOC101256688 (protein ELF4-LIKE 3)
- LOC101257597 (protein TIME FOR COFFEE)
- LOC101259425 (two-component response regulator-like APRR1)
- LOC101259846 (protein REVEILLE 6)
- LOC101260134 (WD repeat-containing protein LWD1)
- LOC101261662 (protein LATE ELONGATED HYPOCOTYL)
- LOC101262866 (two-component response regulator-like APRR5)
- LOC101264785 (protein EARLY FLOWERING 4-like)
- LOC101267430 (protein EARLY FLOWERING 3)
- LOC101267898 (protein EARLY FLOWERING 4)
- LOC101268174 (protein EARLY FLOWERING 3)
- PCL1 (transcription factor PCL1)
- Solyc01g098460.4
- Solyc02g094290.1
- Solyc03g111330.4
- Solyc04g009050.4
- Solyc04g049670.4
- Solyc06g005680.4
- Solyc06g051680.1
- Solyc06g062480.4
- Solyc06g069690.4
- Solyc06g076960.2
- TCP14 (TCP transcription factor 14)
- TCP15 (TCP transcription factor 15)

Multi-process regulation > TOR (Target Of Rapamycin) signalling (11):
- LOC101245740 (dual specificity protein kinase YAK1 homolog)
- LOC101246173 (regulatory-associated protein of TOR 1)
- LOC101246352 (serine/threonine-protein kinase AtPK1/AtPK6)
- LOC101252563 (serine/threonine-protein kinase AtPK2/AtPK19)
- LOC101256273 (MA3 DOMAIN-CONTAINING TRANSLATION REGULATORY FACTOR 1-like)
- LOC101258340 (target of rapamycin complex subunit LST8-1)
- LOC101258853 (MA3 DOMAIN-CONTAINING TRANSLATION REGULATORY FACTOR 2)
- LOC101259295 (serine/threonine-protein kinase TOR)
- LOC101261471 (serine/threonine-protein kinase AtPK2/AtPK19)
- Solyc03g111640.4
- Solyc10g076260.2

Multi-process regulation > UPR (Unfolded Protein Response) signalling (14):
LOC101245758, LOC101246514, LOC101247955, LOC101252708, LOC101254520, LOC101254641, LOC101254945, LOC101255245, LOC101262583, LOC101263702, LOC101267040, LOC104646034, LOC104648988, Solyc04g056460.2

Multi-process regulation > RAM (Regulation of Ace2 and Morphogenesis) signalling (17):
- LOC101246404 (uncharacterized LOC101246404)
- LOC101248878 (putative MO25-like protein At5g47540)
- LOC101251015 (uncharacterized LOC101251015)
- LOC101252703 (putative MO25-like protein At5g47540)
- LOC101253125 (uncharacterized LOC101253125)
- LOC101253582 (uncharacterized LOC101253582)
- LOC101254034 (uncharacterized LOC101254034)
- LOC101254611 (MOB kinase activator-like 1A)
- LOC101258427 (putative MO25-like protein At5g47540)
- LOC101260752 (MOB kinase activator-like 1A)
- LOC101263886 (uncharacterized LOC101263886)
- LOC101264305 (MOB kinase activator-like 1A)
- LOC101264421 (serine/threonine-protein kinase 1)
- LOC101264973 (uncharacterized LOC101264973)
- LOC101267610 (uncharacterized LOC101267610)
- Solyc02g089370.2
- Solyc03g046450.3

Multi-process regulation > ppGpp (hyperphosphorylated guanylate) signalling (4):
- LOC101250287 (probable GTP diphosphokinase CRSH, chloroplastic)
- LOC101251456 (probable GTP diphosphokinase RSH2, chloroplastic)
- LOC101253322 (putative GTP diphosphokinase RSH1, chloroplastic)
- LOC101266068 (putative GTP diphosphokinase RSH1, chloroplastic)

Multi-process regulation > Programmed Cell Death (PCD) system (46):
- LOC101256055 (MACPF domain-containing protein CAD1)
- LOC101253914 (uncharacterized LOC101253914)
- Solyc08g065580.1
- Solyc08g065750.1
- MCA1 (metacaspase 1)
- VPE7 (vacuolar processing enzyme VPE7)
- VPE3 (vacuolar processing enzyme VPE3)
- VPE4 (vacuolar processing enzyme VPE4)
- VPE2 (vacuolar processing enzyme VPE2)
- LOC101249016 (metacaspase-1)
- MCA2 (metacaspase 2)
- LOC101248737 (uncharacterized LOC101248737)
- BI-1 (Bax inhibitor)
- LOC101254549 (MACPF domain-containing protein CAD1)
- Solyc12g094700.3
- LOC101264226 (protein BONZAI 1)
- Solyc04g082710.4
- LOC101265799 (protein LSD1)
- LOC101259504 (MACPF domain-containing protein NSL1)
- LOC101260875 (metacaspase-3-like)
- Solyc03g071710.1
- Solyc11g007860.1
- LOC101247995 (metacaspase-1)
- LOL1 (protein LOL1)
- LOC101249850 (MACPF domain-containing protein CAD1-like)
- LOC101267596 (protein BONZAI 1-like)
- Solyc04g081670.4
- LOC101247964 (metacaspase-1-like)
- LOC101268763 (metacaspase-1-like)
- Solyc08g065590.3
- LOC104648907 (bax inhibitor 1-like)
- LOC101266147 (GSH-induced LITAF domain protein)
- Solyc04g054170.4
- LOC101256960 (uncharacterized LOC101256960)
- Solyc08g065740.3
- Solyc08g065690.1
- Solyc08g065520.1
- VPE5 (vacuolar processing enzyme VPE5)
- VPE1 (vacuolar processing enzyme VPE1)
- Solyc08g065530.3
- LOC101265990 (DNA-binding protein)
- LOC101258317 (metacaspase-9)
- Adi3 (AvrPto-dependent Pto-interacting protein 3)
- Solyc08g065710.2
- Solyc01g091590.3
- LOC101257311 (serine/threonine-protein kinase D6PK-like)

Multi-process regulation > SnRK1-kinase regulatory system (29):
- LOC101243974 (sucrose nonfermenting 4-like protein)
- LOC101247367 (FCS-Like Zinc finger 8)
- Solyc06g150124.1
- LOC101055581 (Tau1)
- LOC101248137 (uncharacterized LOC101248137)
- LOC101257280 (FCS-Like Zinc finger 14)
- Sip1 (SNF1-related kinase complex anchoring protein SIP1)
- SNF1 (SNF1 protein)
- Solyc03g120210.3
- LOC101246821 (FCS-Like Zinc finger 5)
- LOC101267225 (FCS-Like Zinc finger 5-like)
- LOC101261201 (FCS-Like Zinc finger 14-like)
- LOC101250672 (uncharacterized LOC101250672)
- LOC101267445 (sucrose nonfermenting 4-like protein)
- Solyc08g077480.4
- Solyc03g123460.4
- LOC101254717 (FCS-Like Zinc finger 10-like)
- LOC101245800 (sucrose nonfermenting 4-like protein)
- GAL83 (SNF1 kinase complex anchoring protein)
- LOC101251498 (SNF1-related protein kinase regulatory subunit gamma-1-like)
- Solyc06g010260.3
- LOC543870 (SNF1-related protein kinase)
- Solyc06g061010.4
- LOC101255080 (SNF1-related protein kinase regulatory subunit beta-3)
- LOC101247342 (FCS-Like Zinc finger 13)
- Solyc01g066570.3
- LOC101055582 (Tau2)
- Solyc03g120220.1
- LOC101262200 (SNF1-related protein kinase regulatory subunit gamma-1)

Multi-process regulation > Rop-GTPase regulatory system (66):
- KPP (pollen-specific kinase partner protein)
- LOC101243801 (uncharacterized LOC101243801)
- LOC101243824 (receptor-like cytosolic serine/threonine-protein kinase RBK2)
- LOC101244348 (rac-like GTP-binding protein RHO1)
- LOC101245112 (interactor of constitutive active ROPs 3)
- LOC101245542 (rho GTPase-activating protein REN1)
- LOC101246097 (uncharacterized LOC101246097)
- LOC101248400 (rop guanine nucleotide exchange factor 12)
- LOC101249460 (rho GDP-dissociation inhibitor 1)
- LOC101249491 (rho GDP-dissociation inhibitor 1)
- LOC101249607 (interactor of constitutive active ROPs 3)
- LOC101249771 (rop guanine nucleotide exchange factor 1)
- LOC101250066 (rop guanine nucleotide exchange factor 7)
- LOC101250317 (rac-like GTP-binding protein ARAC7)
- LOC101250330 (rho GTPase-activating protein 5-like)
- LOC101250544 (CRIB domain-containing protein RIC10-like)
- LOC101250798 (uncharacterized LOC101250798)
- LOC101251031 (rac-like GTP-binding protein 5)
- LOC101251636 (interactor of constitutive active ROPs 2, chloroplastic-like)
- LOC101251652 (rop guanine nucleotide exchange factor 9)
- LOC101252165 (rac-like GTP-binding protein 3)
- LOC101252286 (uncharacterized LOC101252286)
- LOC101253160 (rac-like GTP-binding protein ARAC7)
- LOC101253442 (BAC19.5)
- LOC101254357 (rac-like GTP-binding protein ARAC1)
- LOC101255634 (CRIB domain-containing protein RIC10)
- LOC101255861 (CRIB domain-containing protein RIC11-like)
- LOC101255915 (interactor of constitutive active ROPs 2, chloroplastic)
- LOC101255922 (rop guanine nucleotide exchange factor 3)
- LOC101256148 (CRIB domain-containing protein RIC4-like)
- LOC101256241 (rho GDP-dissociation inhibitor 1)
- LOC101256270 (rho GDP-dissociation inhibitor 1-like)
- LOC101256279 (uncharacterized LOC101256279)
- LOC101256509 (rop guanine nucleotide exchange factor 14)
- LOC101259699 (CRIB domain-containing protein RIC10)
- LOC101260369 (rho GTPase-activating protein 7-like)
- LOC101260516 (uncharacterized LOC101260516)
- LOC101260991 (rho GTPase-activating protein 7)
- LOC101261404 (rho GDP-dissociation inhibitor 1)
- LOC101262176 (rho GTPase-activating protein 5)
- LOC101263279 (receptor-like serine/threonine-protein kinase NCRK)
- LOC101263756 (rho GTPase-activating protein 2)
- LOC101263759 (Rho GTPase activating protein 2)
- LOC101265031 (CRIB domain-containing protein RIC6-like)
- LOC101265279 (receptor-like cytosolic serine/threonine-protein kinase RBK2)
- LOC101265650 (receptor-like cytosolic serine/threonine-protein kinase RBK2)
- LOC101265779 (rac-like GTP-binding protein 5)
- LOC101267384 (interactor of constitutive active ROPs 4)
- LOC101267907 (probable receptor-like serine/threonine-protein kinase At5g57670)
- LOC101268788 (rop guanine nucleotide exchange factor 7-like)
- LOC101268846 (pollen-specific kinase partner protein-like protein)
- LOC104645763 (ROP GTPases family protein)
- Solyc02g077400.4
- Solyc03g051920.4
- Solyc04g014410.4
- Solyc04g082110.4
- Solyc06g083800.4
- Solyc06g084450.4
- Solyc07g006620.4
- Solyc07g032730.4
- Solyc07g056650.4
- Solyc08g006550.4
- Solyc08g016050.4
- Solyc09g098425.1
- Solyc11g010730.3
- Solyc12g096220.2

Multi-process regulation > phosphatidylinositol and inositol phosphate system (89):
- 5PT1 (inositol-1,4,5-triphosphate-5-phosphatase)
- 5PT2 (inositol-1,4,5-triphosphate-5-phosphatase)
- 5PT3 (inositol-1,4,5-triphosphate-5-phosphatase)
- 5PT4 (inositol-1,4,5-triphosphate-5-phosphatase)
- IMP1 (myo-inositol monophosphatase 1)
- IMP2 (myo-inositol monophosphatase 2)
- IMP3 (myo-inositol monophosphatase 3)
- IPS (inositol-3-phosphate synthase)
- LOC100301919 (PI-phospholipase C PLC5)
- LOC100301920 (PI-phospholipase C PLC4)
- LOC100301921 (PI-phospholipase C PLC3)
- LOC100301923 (PI-phospholipase C PLC1)
- LOC100301941 (PI-phospholipase C PLC6)
- LOC101246219 (phosphatidylinositol 4-phosphate 5-kinase 6-like)
- LOC101246342 (inositol-tetrakisphosphate 1-kinase 3)
- LOC101246431 (phosphatidylinositol 4-kinase gamma 4-like)
- LOC101246905 (1-phosphatidylinositol-3-phosphate 5-kinase FAB1B-like)
- LOC101247013 (type IV inositol polyphosphate 5-phosphatase 11)
- LOC101247275 (phosphatidylinositol 3,4,5-trisphosphate 3-phosphatase and protein-tyrosine-phosphatase PTEN2A)
- LOC101247600 (inositol polyphosphate multikinase beta)
- LOC101248031 (inositol-tetrakisphosphate 1-kinase 1)
- LOC101248349 (phosphatidylinositol 4-kinase beta 1-like)
- LOC101248857 (phosphoinositide phosphatase SAC2)
- LOC101249317 (phosphatidylinositol 4-phosphate 5-kinase 6-like)
- LOC101249803 (type IV inositol polyphosphate 5-phosphatase 9-like)
- LOC101250591 (phosphatidylinositol 3-kinase, root isoform)
- LOC101251565 (phosphoinositide phosphatase SAC6)
- LOC101251739 (phosphatidylinositol 4-phosphate 5-kinase 2)
- LOC101252196 (putative 1-phosphatidylinositol-3-phosphate 5-kinase FAB1D)
- LOC101252721 (phosphatidylinositol 4-kinase gamma 4-like)
- LOC101253180 (phosphatidylinositol 4-phosphate 5-kinase 1-like)
- LOC101253363 (inositol polyphosphate multikinase alpha)
- LOC101253551 (type II inositol polyphosphate 5-phosphatase 15)
- LOC101253609 (phosphatidylinositol 4-kinase gamma 4-like)
- LOC101254534 (uncharacterized LOC101254534)
- LOC101254537 (phosphatidylinositol 4-phosphate 5-kinase 8)
- LOC101254658 (phosphatase IMPL1, chloroplastic)
- LOC101254892 (phosphatidylinositol 4-kinase gamma 5-like)
- LOC101255328 (phosphatidylinositol 4-phosphate 5-kinase 9)
- LOC101255438 (phosphatidylinositol 3,4,5-trisphosphate 3-phosphatase and protein-tyrosine-phosphatase PTEN2A)
- LOC101255550 (phosphatidylinositol-3-phosphatase myotubularin-1)
- LOC101255650 (phosphoinositide phosphatase SAC6)
- LOC101255985 (type I inositol polyphosphate 5-phosphatase 5)
- LOC101256074 (phosphatidylinositol 4-kinase gamma 3)
- LOC101257767 (phosphatidylinositol 4-kinase gamma 7-like)
- LOC101257789 (type I inositol polyphosphate 5-phosphatase 12-like)
- LOC101257984 (type I inositol polyphosphate 5-phosphatase 2-like)
- LOC101258977 (inositol 1,3,4-trisphosphate 5/6-kinase 4)
- LOC101259347 (phosphoinositide phosphatase SAC3-like)
- LOC101260244 (1-phosphatidylinositol-3-phosphate 5-kinase FAB1B)
- LOC101261230 (protein VAC14 homolog)
- LOC101261282 (inositol hexakisphosphate and diphosphoinositol-pentakisphosphate kinase VIP2)
- LOC101262094 (inositol-tetrakisphosphate 1-kinase 1-like)
- LOC101262540 (inositol-tetrakisphosphate 1-kinase 1-like)
- LOC101262655 (type I inositol polyphosphate 5-phosphatase 4)
- LOC101262819 (inositol-tetrakisphosphate 1-kinase 1)
- LOC101263310 (inositol-pentakisphosphate 2-kinase)
- LOC101263796 (1-phosphatidylinositol-3-phosphate 5-kinase FAB1B-like)
- LOC101264184 (phosphatidylinositol 3,4,5-trisphosphate 3-phosphatase and protein-tyrosine-phosphatase PTEN1)
- LOC101265122 (protein VAC14 homolog)
- LOC101265480 (phosphatidylinositol 4-phosphate 5-kinase 6-like)
- LOC101265624 (inositol-tetrakisphosphate 1-kinase 1)
- LOC101267407 (3'(2'),5'-bisphosphate nucleotidase 1)
- LOC101268595 (probable phosphoinositide phosphatase SAC9)
- LOC543809 (inositol-3-phosphate synthase)
- PLC7 (phosphatidylinositol phospholipase C 7)
- Solyc01g005090.3
- Solyc03g058950.3
- Solyc03g058960.1
- Solyc04g007650.4
- Solyc04g050820.3
- Solyc06g051620.3
- Solyc08g005985.1
- Solyc09g005690.3
- Solyc09g055130.1
- Solyc09g082370.4
- Solyc10g076580.1
- Solyc10g076590.3
- Solyc10g078170.3
- Solyc10g080750.3
- Solyc10g086320.2
- Solyc11g013830.2
- Solyc11g022380.3
- Solyc11g043120.2
- Solyc12g019080.3
- Solyc12g042120.3
- Solyc12g049540.3
- Solyc12g088200.3
- Solyc12g096660.3

Multi-process regulation > pyrophosphate homeostasis (12):
LOC101246569 LOC101249338 LOC101253833 LOC101258580 LOC101261420 LOC101263674 LOC101264169 LOC101264469 LOC101266444 Solyc08g013680.4 VP1 VP2

Multi-process regulation > calcium-dependent signalling (130):
- CaM1 (calmodulin 1)
- CaM2 (calmodulin 2)
- CaM3 (calmodulin 3)
- CaM5 (calmodulin 5)
- CaM6 (calmodulin 6)
- cbl (calcium sensor calcineurin B-like)
- CBL1 (calcineurin B-like 1)
- CBL10 (calcineurin B-like 10)
- CBL2 (calcineurin B-like 2)
- CDPK1 (calcium-dependent protein kinase CDPK1)
- CDPK2 (calcium dependent protein kinase)
- CIPK11 (CBL-interacting protein kinase 11)
- CIPK2 (CBL-interacting protein kinase)
- CIPK6 (CBL-interacting protein kinase 6)
- cpk1 (calcium-dependent protein kinase)
- LOC100316879 (calcium-dependent protein kinase)
- LOC101055527 (Hop-interacting protein THI080)
- LOC101243870 (probable calcium-binding protein CML18)
- LOC101243894 (CBL-interacting serine/threonine-protein kinase 1)
- LOC101244290 (calmodulin-like protein 3)
- LOC101244728 (caltractin)
- LOC101244779 (calcineurin B-like protein 1)
- LOC101244910 (probable calcium-binding protein CML21)
- LOC101245018 (calcium-dependent protein kinase 11-like)
- LOC101245247 (probable calcium-binding protein CML44)
- LOC101245539 (probable calcium-binding protein CML44)
- LOC101245711 (putative calcium-binding protein CML19)
- LOC101246189 (CDPK-related protein kinase)
- LOC101247097 (calcium-dependent protein kinase 7)
- LOC101247430 (CBL-interacting protein kinase 2)
- LOC101247547 (probable calcium-binding protein CML25)
- LOC101247723 (CBL-interacting serine/threonine-protein kinase 11)
- LOC101248133 (uncharacterized LOC101248133)
- LOC101248263 (CBL-interacting serine/threonine-protein kinase 12-like)
- LOC101248823 (uncharacterized LOC101248823)
- LOC101249495 (calcium and calcium/calmodulin-dependent serine/threonine-protein kinase-like)
- LOC101249611 (calcineurin B-like protein)
- LOC101249625 (probable calcium-binding protein CML45)
- LOC101249692 (probable calcium-binding protein CML36)
- LOC101249805 (CBL-interacting serine/threonine-protein kinase 1)
- LOC101249955 (calcium-dependent protein kinase 13)
- LOC101250367 (CBL-interacting protein kinase 5-like)
- LOC101251538 (CBL-interacting serine/threonine-protein kinase 20)
- LOC101251558 (probable calcium-binding protein CML13)
- LOC101251639 (probable calcium-binding protein CML45)
- LOC101252553 (probable calcium-binding protein CML18)
- LOC101252752 (uncharacterized LOC101252752)
- LOC101252843 (polcalcin Nic t 2)
- LOC101252935 (calcium-dependent protein kinase 4)
- LOC101253669 (probable calcium-binding protein CML41)
- LOC101253712 (calcium-dependent protein kinase 34-like)
- LOC101253842 (calcineurin B-like protein 3)
- LOC101254631 (calmodulin-like protein 3)
- LOC101254823 (CBL-interacting serine/threonine-protein kinase 14)
- LOC101255379 (calcium-dependent protein kinase 17-like)
- LOC101255701 (CBL-interacting protein kinase 18-like)
- LOC101255959 (calmodulin-like protein 8)
- LOC101256200 (calcium-dependent protein kinase 1)
- LOC101256237 (calcium-binding protein CML24)
- LOC101256293 (CBL-interacting protein kinase 18-like)
- LOC101256538 (polcalcin Nic t 1)
- LOC101256827 (calcium-dependent protein kinase 1)
- LOC101257476 (calmodulin-like protein 8)
- LOC101257694 (CBL-interacting serine/threonine-protein kinase 3)
- LOC101258032 (CBL-interacting serine/threonine-protein kinase 3)
- LOC101258333 (CBL-interacting serine/threonine-protein kinase 7)
- LOC101258661 (calcineurin B-like protein 4)
- LOC101259138 (calcium-binding allergen Ole e 8)
- LOC101259941 (CBL-interacting protein kinase 18)
- LOC101259992 (CBL-interacting serine/threonine-protein kinase 23)
- LOC101260068 (calcineurin B-like protein 1)
- LOC101260188 (calcium-dependent protein kinase 32-like)
- LOC101260202 (probable calcium-binding protein CML48)
- LOC101260223 (calcium-dependent protein kinase SK5)
- LOC101260391 (calcium-dependent protein kinase 18-like)
- LOC101261122 (CBL-interacting serine/threonine-protein kinase 9)
- LOC101261579 (calcium-dependent protein kinase 17-like)
- LOC101262051 (uncharacterized LOC101262051)
- LOC101262447 (probable calcium-binding protein CML15)
- LOC101263840 (calcium-dependent protein kinase 26-like)
- LOC101264440 (CBL-interacting serine/threonine-protein kinase 6)
- LOC101264555 (CBL-interacting serine/threonine-protein kinase 7-like)
- LOC101264824 (calcium-dependent protein kinase SK5)
- LOC101265432 (CBL-interacting serine/threonine-protein kinase 8)
- LOC101265722 (probable calcium-binding protein CML25)
- LOC101265816 (caltractin)
- LOC101265949 (calcium-dependent protein kinase 8)
- LOC101266458 (probable calcium-binding protein CML22)
- LOC101266882 (calcium-binding protein CBP)
- LOC101267131 (calmodulin-like protein 3)
- LOC101267202 (putative calcium-binding protein CML19)
- LOC101268207 (CBL-interacting serine/threonine-protein kinase 5)
- LOC101268854 (probable calcium-binding protein CML15)
- LOC109120532 (calmodulin-like protein 3)
- LOC112940015 (calmodulin-like protein 30)
- LOC112942008 (calcineurin B-like protein 7)
- LOC543942 (regulator of gene silencing)
- Solyc01g006730.4
- Solyc01g105630.4
- Solyc01g111040.4
- Solyc01g112250.4
- Solyc02g032820.3
- Solyc02g065000.1
- Solyc04g006930.3
- Solyc04g018110.1
- Solyc04g081910.4
- Solyc06g050290.1
- Solyc06g065380.4
- Solyc06g068450.3
- Solyc06g068960.1
- Solyc06g073830.1
- Solyc06g150132.1
- Solyc08g016800.1
- Solyc08g054570.3
- Solyc09g042660.4
- Solyc09g083090.4
- Solyc10g074740.2
- Solyc10g076900.3
- Solyc10g079420.1
- Solyc10g081740.3
- Solyc10g085450.3
- Solyc11g044920.1
- Solyc11g071740.2
- Solyc11g071750.2
- Solyc11g072270.3
- Solyc12g005030.3
- Solyc12g005040.2
- Solyc12g009570.3
- Solyc12g009630.3
- Solyc12g055920.3

Multi-process regulation > PEB protein-dependent signalling (12):
LOC101243675, SP2G, LOC101257645, Solyc01g009580.2, SP6A, SP9D, SFT, SP5G, Solyc11g008650.1, Solyc01g009560.2, SP, LOC101249977

Multi-process regulation > G-protein-dependent signalling (13):
GPA1 Solyc08g005310.4 Solyc05g014160.4 LOC101250038 LOC101258203 Solyc08g005950.2 Solyc08g061260.4 LOC101260574 Solyc03g097980.4 LOC101251007 LOC101256539 LOC101259726 LOC101252441

Identifier: 27
Child terms with annotated genes: Multi-process regulation > circadian clock system (34); Multi-process regulation > TOR (Target Of Rapamycin) signalling (11); Multi-process regulation > UPR (Unfolded Protein Response) signalling (14); Multi-process regulation > RAM (Regulation of Ace2 and Morphogenesis) signalling (17); Multi-process regulation > ppGpp (hyperphosphorylated guanylate) signalling (4); Multi-process regulation > Programmed Cell Death (PCD) system (46); Multi-process regulation > SnRK1-kinase regulatory system (29); Multi-process regulation > Rop-GTPase regulatory system (66); Multi-process regulation > phosphatidylinositol and inositol phosphate system (89); Multi-process regulation > pyrophosphate homeostasis (12); Multi-process regulation > calcium-dependent signalling (130); Multi-process regulation > PEB protein-dependent signalling (12); Multi-process regulation > G-protein-dependent signalling (13)
